Organism: Rhinopomastus cyanomelas. Proteins placed by automatic annotation (unreviewed entries).

Member: diphosphomevalonate decarboxylase (EC 4.1.1.33). Genes: Mvd (RHICYA_R04679, A0A7L1N956)
  (R)-5-diphosphomevalonate + ATP = isopentenyl diphosphate + ADP + CO2 + phosphate [RHEA:23732]
Member: 7-dehydrocholesterol reductase (EC 1.3.1.21). Genes: Dhcr7 (RHICYA_R08805, A0A7L1MWL2)
  cholesterol + NADP(+) = 7-dehydrocholesterol + NADPH + H(+) [RHEA:23984]
  7-dehydrodesmosterol + NADPH + H(+) = desmosterol + NADP(+) [RHEA:46740]
Member: Delta(14)-sterol reductase (EC 1.3.1.70). Genes: Lbr (RHICYA_R13721, A0A7L1NS57)
  4,4-dimethyl-8,14-cholestadien-3beta-ol + NADPH + H(+) = 4,4-dimethyl-5alpha-cholest-8-en-3beta-ol + NADP(+) [RHEA:46812]
  5alpha-cholest-8,14-dien-3beta-ol + NADPH + H(+) = 5alpha-cholest-8-en-3beta-ol + NADP(+) [RHEA:46456]
  4,4-dimethyl-5alpha-cholesta-8,24-dien-3beta-ol + NADP(+) = 4,4-dimethyl-5alpha-cholesta-8,14,24-trien-3beta-ol + NADPH + H(+) [RHEA:18561]

Pathway: cholesterol biosynthesis (steroid biosynthesis) in Rhinopomastus cyanomelas.
